One subsystem of Aeromonas_bestiarum_S11_bc11_testmultiplegenomes (TheMEMOLab/SalmonMicrobialGenomeAtlas_SMGA), a genome-scale metabolic model of Aeromonas bestiarum: 82 reactions and 27 genes.

reaction | equation | compartment | EC | gene rule | PMID
10-methyl-3-hydroxy-dodecanoyl-ACP hydro-lyase | 10-methyl-3-hydroxy-dodecanoyl-ACP → 10-methyl-trans-dodec-2-enoyl-ACP + H2O | cytosol | - | Aeromonas_bestiarum_S11_bc11__testmultiplegenomes.RAST.CDS.3677 or Aeromonas_bestiarum_S11_bc11__testmultiplegenomes.RAST.CDS.2497 | -
11-methyl-3-hydroxy-dodecanoyl-ACP hydro-lyase | 11-methyl-3-hydroxy-dodecanoyl-ACP → 11-methyl-trans-dodec-2-enoyl-ACP + H2O | cytosol | - | Aeromonas_bestiarum_S11_bc11__testmultiplegenomes.RAST.CDS.2497 or Aeromonas_bestiarum_S11_bc11__testmultiplegenomes.RAST.CDS.3677 | -
3-hydroxyacyl-[acyl-carrier-protein] dehydratase (n-C12:1) | (R)-3-hydroxy-cis-dodec-5-enoyl-[acyl-carrier protein] → H2O + trans-3-cis-5-dodecenoyl-[acyl-carrier protein] | cytosol | 4.2.1.61 | Aeromonas_bestiarum_S11_bc11__testmultiplegenomes.RAST.CDS.2497 or Aeromonas_bestiarum_S11_bc11__testmultiplegenomes.RAST.CDS.3677 | -
12-methyl-3-hydroxy-tetra-decanoyl-ACP hydro-lyase | 12-methyl-3-hydroxy-tetra-decanoyl-ACP → 12-methyl-trans-tetra-dec-2-enoyl-ACP + H2O | cytosol | - | Aeromonas_bestiarum_S11_bc11__testmultiplegenomes.RAST.CDS.2497 | -
13-methyl-3-hydroxy-tetra-decanoyl-ACP hydro-lyase | 13-methyl-3-hydroxy-tetra-decanoyl-ACP → 13-methyl-trans-tetra-dec-2-enoyl-ACP + H2O | cytosol | - | Aeromonas_bestiarum_S11_bc11__testmultiplegenomes.RAST.CDS.2497 | -
3-hydroxyacyl-[acyl-carrier-protein] dehydratase (n-C14:1) | (R)-3-hydroxy-cis-myristol-7-eoyl-[acyl-carrier protein] → H2O + trans-3-cis-7-myristoleoyl-[acyl-carrier protein] | cytosol | 4.2.1.61 | Aeromonas_bestiarum_S11_bc11__testmultiplegenomes.RAST.CDS.3677 or Aeromonas_bestiarum_S11_bc11__testmultiplegenomes.RAST.CDS.2497 | -
14-methyl-3-hydroxy-hexa-decanoyl-ACP hydro-lyase | 14-methyl-3-hydroxy-hexa-decanoyl-ACP → 14-methyl-trans-hexa-dec-2-enoyl-ACP + H2O | cytosol | - | Aeromonas_bestiarum_S11_bc11__testmultiplegenomes.RAST.CDS.3677 or Aeromonas_bestiarum_S11_bc11__testmultiplegenomes.RAST.CDS.2497 | -
15-methyl-3-hydroxy-hexa-decanoyl-ACP hydro-lyase | 15-methyl-3-hydroxy-hexa-decanoyl-ACP → 15-methyl-trans-hexa-dec-2-enoyl-ACP + H2O | cytosol | - | Aeromonas_bestiarum_S11_bc11__testmultiplegenomes.RAST.CDS.2497 or Aeromonas_bestiarum_S11_bc11__testmultiplegenomes.RAST.CDS.3677 | -
3-hydroxyacyl-[acyl-carrier-protein] dehydratase (n-C16:1) | (R)-3-hydroxy-cis-palm-9-eoyl-[acyl-carrier protein] → H2O + trans-3-cis-9-palmitoleoyl-[acyl-carrier protein] | cytosol | 4.2.1.61 | Aeromonas_bestiarum_S11_bc11__testmultiplegenomes.RAST.CDS.2497 | -
3-hydroxyacyl-[acyl-carrier-protein] dehydratase (n-C18:1) | (R)-3-hydroxy-cis-vacc-11-enoyl-[acyl-carrier protein] → H2O + trans-3-cis-11-vacceoyl-[acyl-carrier protein] | cytosol | 4.2.1.61 | Aeromonas_bestiarum_S11_bc11__testmultiplegenomes.RAST.CDS.2497 | -
4-methyl-3-hydroxy-hexanoyl-ACP hydro-lyase | 4-methyl-3-hydroxy-hexanoyl-ACP → 4-methyl-trans-hex-2-enoyl-ACP + H2O | cytosol | - | Aeromonas_bestiarum_S11_bc11__testmultiplegenomes.RAST.CDS.3677 or Aeromonas_bestiarum_S11_bc11__testmultiplegenomes.RAST.CDS.2497 | -
5-methyl-3-hydroxy-hexanoyl-ACP hydro-lyase | 5-methyl-3-hydroxy-hexanoyl-ACP → 5-methyl-trans-hex-2-enoyl-ACP + H2O | cytosol | - | Aeromonas_bestiarum_S11_bc11__testmultiplegenomes.RAST.CDS.3677 or Aeromonas_bestiarum_S11_bc11__testmultiplegenomes.RAST.CDS.2497 | -
6-methyl-3-hydroxy-octanoyl-ACP hydro-lyase | 6-methyl-3-hydroxy-octanoyl-ACP → 6-methyl-trans-oct-2-enoyl-ACP + H2O | cytosol | - | Aeromonas_bestiarum_S11_bc11__testmultiplegenomes.RAST.CDS.2497 | -
7-methyl-3-hydroxy-octanoyl-ACP hydro-lyase | 7-methyl-3-hydroxy-octanoyl-ACP → 7-methyl-trans-oct-2-enoyl-ACP + H2O | cytosol | - | Aeromonas_bestiarum_S11_bc11__testmultiplegenomes.RAST.CDS.3677 or Aeromonas_bestiarum_S11_bc11__testmultiplegenomes.RAST.CDS.2497 | -
8-methyl-3-hydroxy-decanoyl-ACP hydro-lyase | 8-methyl-3-hydroxy-decanoyl-ACP → 8-methyl-trans-dec-2-enoyl-ACP + H2O | cytosol | - | Aeromonas_bestiarum_S11_bc11__testmultiplegenomes.RAST.CDS.2497 | -
9-methyl-3-hydroxy-decanoyl-ACP hydro-lyase | 9-methyl-3-hydroxy-decanoyl-ACP → 9-methyl-trans-dec-2-enoyl-ACP + H2O | cytosol | - | Aeromonas_bestiarum_S11_bc11__testmultiplegenomes.RAST.CDS.2497 | -
acyl-CoA dehydrogenase (hexanoyl-CoA) | FAD + Hexanoyl-CoA (n-C6:0CoA) ⇌ FADH2 + trans-Hex-2-enoyl-CoA | cytosol | 1.3.99.3 | Aeromonas_bestiarum_S11_bc11__testmultiplegenomes.RAST.CDS.3528 or Aeromonas_bestiarum_S11_bc11__testmultiplegenomes.RAST.CDS.3256 | -
3-hydroxyacyl-CoA dehydratase (3-hydroxyhexanoyl-CoA) | (S)-3-Hydroxyhexanoyl-CoA ⇌ H2O + trans-Hex-2-enoyl-CoA | cytosol | 4.2.1.17, 4.2.1.74 | Aeromonas_bestiarum_S11_bc11__testmultiplegenomes.RAST.CDS.2351 or (Aeromonas_bestiarum_S11_bc11__testmultiplegenomes.RAST.CDS.2698 or Aeromonas_bestiarum_S11_bc11__testmultiplegenomes.RAST.CDS.303 or Aeromonas_bestiarum_S11_bc11__testmultiplegenomes.RAST.CDS.4174 or Aeromonas_bestiarum_S11_bc11__testmultiplegenomes.RAST.CDS.2333) | -
acyl-CoA dehydrogenase (octanoyl-CoA) | FAD + Octanoyl-CoA (n-C8:0CoA) ⇌ FADH2 + trans-Oct-2-enoyl-CoA | cytosol | 1.3.3.6, 1.3.8.7, 1.3.8.8 | Aeromonas_bestiarum_S11_bc11__testmultiplegenomes.RAST.CDS.3528 or Aeromonas_bestiarum_S11_bc11__testmultiplegenomes.RAST.CDS.3256 | -
3-hydroxyacyl-CoA dehydratase (3-hydroxyoctanoyl-CoA) | (S)-3-Hydroxyoctanoyl-CoA ⇌ H2O + trans-Oct-2-enoyl-CoA | cytosol | 4.2.1.17, 4.2.1.74 | (Aeromonas_bestiarum_S11_bc11__testmultiplegenomes.RAST.CDS.2333 or Aeromonas_bestiarum_S11_bc11__testmultiplegenomes.RAST.CDS.303 or Aeromonas_bestiarum_S11_bc11__testmultiplegenomes.RAST.CDS.2698 or Aeromonas_bestiarum_S11_bc11__testmultiplegenomes.RAST.CDS.4174) or Aeromonas_bestiarum_S11_bc11__testmultiplegenomes.RAST.CDS.2351 | -
acyl-CoA dehydrogenase (decanoyl-CoA) | Decanoyl-CoA (n-C10:0CoA) + FAD ⇌ trans-Dec-2-enoyl-CoA + FADH2 | cytosol | 1.3.99.3 | Aeromonas_bestiarum_S11_bc11__testmultiplegenomes.RAST.CDS.3528 or Aeromonas_bestiarum_S11_bc11__testmultiplegenomes.RAST.CDS.3256 | -
3-hydroxyacyl-CoA dehydratase (3-hydroxydecanoyl-CoA) | (S)-3-Hydroxydecanoyl-CoA ⇌ trans-Dec-2-enoyl-CoA + H2O | cytosol | 4.2.1.17, 4.2.1.74 | (Aeromonas_bestiarum_S11_bc11__testmultiplegenomes.RAST.CDS.303 or Aeromonas_bestiarum_S11_bc11__testmultiplegenomes.RAST.CDS.2698 or Aeromonas_bestiarum_S11_bc11__testmultiplegenomes.RAST.CDS.4174 or Aeromonas_bestiarum_S11_bc11__testmultiplegenomes.RAST.CDS.2333) or Aeromonas_bestiarum_S11_bc11__testmultiplegenomes.RAST.CDS.2351 | -
acyl-CoA dehydrogenase (dodecanoyl-CoA) | Dodecanoyl-CoA (n-C12:0CoA) + FAD ⇌ trans-Dodec-2-enoyl-CoA + FADH2 | cytosol | 1.3.3.6, 1.3.8.7, 1.3.8.8 | Aeromonas_bestiarum_S11_bc11__testmultiplegenomes.RAST.CDS.3528 | -
3-hydroxyacyl-CoA dehydratase (3-hydroxydodecanoyl-CoA) | (S)-3-Hydroxydodecanoyl-CoA ⇌ trans-Dodec-2-enoyl-CoA + H2O | cytosol | 4.2.1.17, 4.2.1.74 | (Aeromonas_bestiarum_S11_bc11__testmultiplegenomes.RAST.CDS.2333 or Aeromonas_bestiarum_S11_bc11__testmultiplegenomes.RAST.CDS.303 or Aeromonas_bestiarum_S11_bc11__testmultiplegenomes.RAST.CDS.2698 or Aeromonas_bestiarum_S11_bc11__testmultiplegenomes.RAST.CDS.4174) or Aeromonas_bestiarum_S11_bc11__testmultiplegenomes.RAST.CDS.2351 | -
3-hydroxyacyl-CoA dehydratase (3-hydroxyisobutyryl-CoA) | 2-Methylprop-2-enoyl-CoA + H2O → (S)-3-Hydroxyisobutyryl-CoA | cytosol | 4.2.1.17 | Aeromonas_bestiarum_S11_bc11__testmultiplegenomes.RAST.CDS.2333 or Aeromonas_bestiarum_S11_bc11__testmultiplegenomes.RAST.CDS.2698 or Aeromonas_bestiarum_S11_bc11__testmultiplegenomes.RAST.CDS.303 or Aeromonas_bestiarum_S11_bc11__testmultiplegenomes.RAST.CDS.4174 | -
3-hydroxyacyl-CoA ((R)-3-hydroxybutanoyl-CoA) | (R)-3-hydroxybutanoyl-CoA(4-) ⇌ crotonoyl-CoA(4-) + H2O | cytosol | - | Aeromonas_bestiarum_S11_bc11__testmultiplegenomes.RAST.CDS.2714 | -
3-hydroxyacyl-CoA dehydratase (3-hydroxybutanoyl-CoA) | (S)-3-hydroxybutanoyl-CoA(4-) ⇌ crotonoyl-CoA(4-) + H2O | cytosol | 4.2.1.150, 4.2.1.17, 4.2.1.55 | (Aeromonas_bestiarum_S11_bc11__testmultiplegenomes.RAST.CDS.2333 or Aeromonas_bestiarum_S11_bc11__testmultiplegenomes.RAST.CDS.4174 or Aeromonas_bestiarum_S11_bc11__testmultiplegenomes.RAST.CDS.2698 or Aeromonas_bestiarum_S11_bc11__testmultiplegenomes.RAST.CDS.303) or Aeromonas_bestiarum_S11_bc11__testmultiplegenomes.RAST.CDS.2351 | -
3-hydroxyacyl-CoA dehydratase (3-hydroxytetradecanoyl-CoA) | (S)-3-Hydroxytetradecanoyl-CoA ⇌ H2O + trans-Tetradec-2-enoyl-CoA | cytosol | 4.2.1.17, 4.2.1.74 | (Aeromonas_bestiarum_S11_bc11__testmultiplegenomes.RAST.CDS.2333 or Aeromonas_bestiarum_S11_bc11__testmultiplegenomes.RAST.CDS.2698 or Aeromonas_bestiarum_S11_bc11__testmultiplegenomes.RAST.CDS.303 or Aeromonas_bestiarum_S11_bc11__testmultiplegenomes.RAST.CDS.4174) or Aeromonas_bestiarum_S11_bc11__testmultiplegenomes.RAST.CDS.2351 | -
acyl-CoA dehydrogenase (tetradecanoyl-CoA) | FAD + Tetradecanoyl-CoA (n-C14:0CoA) ⇌ FADH2 + trans-Tetradec-2-enoyl-CoA | cytosol | 1.3.3.6, 1.3.8.7, 1.3.8.8 | Aeromonas_bestiarum_S11_bc11__testmultiplegenomes.RAST.CDS.3528 or Aeromonas_bestiarum_S11_bc11__testmultiplegenomes.RAST.CDS.3256 | -
3-hydroxyacyl-CoA dehydratase (3-hydroxyhexadecanoyl-CoA) | (S)-3-Hydroxyhexadecanoyl-CoA ⇌ H2O + trans-Hexadec-2-enoyl-CoA | cytosol | 4.2.1.17, 4.2.1.74 | (Aeromonas_bestiarum_S11_bc11__testmultiplegenomes.RAST.CDS.2333 or Aeromonas_bestiarum_S11_bc11__testmultiplegenomes.RAST.CDS.2698 or Aeromonas_bestiarum_S11_bc11__testmultiplegenomes.RAST.CDS.303 or Aeromonas_bestiarum_S11_bc11__testmultiplegenomes.RAST.CDS.4174) or Aeromonas_bestiarum_S11_bc11__testmultiplegenomes.RAST.CDS.2351 | -
acyl-CoA dehydrogenase (hexadecanoyl-CoA) | FAD + Palmitoyl-CoA (n-C16:0CoA) ⇌ FADH2 + trans-Hexadec-2-enoyl-CoA | cytosol | 1.3.3.6, 1.3.8.7, 1.3.8.8 | Aeromonas_bestiarum_S11_bc11__testmultiplegenomes.RAST.CDS.3528 or Aeromonas_bestiarum_S11_bc11__testmultiplegenomes.RAST.CDS.3256 | -
2-Methylprop-2-enoyl-CoA (2-Methylbut-2-enoyl-CoA) | 2-methylcrotonoyl-CoA(4-) + H2O ⇌ (2S,3S)-3-hydroxy-2-methylbutanoyl-CoA(4-) | cytosol | - | Aeromonas_bestiarum_S11_bc11__testmultiplegenomes.RAST.CDS.4174 or Aeromonas_bestiarum_S11_bc11__testmultiplegenomes.RAST.CDS.2698 or Aeromonas_bestiarum_S11_bc11__testmultiplegenomes.RAST.CDS.303 or Aeromonas_bestiarum_S11_bc11__testmultiplegenomes.RAST.CDS.2333 | -
3-hydroxyacyl-CoA dehydrogenase (2-Methylacetoacetyl-CoA) | (2S,3S)-3-hydroxy-2-methylbutanoyl-CoA(4-) + NAD+ ⇌ 2-methylacetoacetyl-CoA(4-) + H+ + NADH | cytosol | 1.1.1.178, 1.1.1.35 | Aeromonas_bestiarum_S11_bc11__testmultiplegenomes.RAST.CDS.2698 or Aeromonas_bestiarum_S11_bc11__testmultiplegenomes.RAST.CDS.303 | -
Fatty-Acid- Coenzyme A Ligase (Tetradecanoate) | ATP + CoA + tetradecanoate (n-C14:0) → AMP + Diphosphate + Tetradecanoyl-CoA (n-C14:0CoA) | cytosol | - | Aeromonas_bestiarum_S11_bc11__testmultiplegenomes.RAST.CDS.1085 or Aeromonas_bestiarum_S11_bc11__testmultiplegenomes.RAST.CDS.1304 or Aeromonas_bestiarum_S11_bc11__testmultiplegenomes.RAST.CDS.2646 or Aeromonas_bestiarum_S11_bc11__testmultiplegenomes.RAST.CDS.2844 or Aeromonas_bestiarum_S11_bc11__testmultiplegenomes.RAST.CDS.1482 | -
C160 Fatty Acid Activation | ATP + CoA + Hexadecanoate (n-C16:0) → AMP + Palmitoyl-CoA (n-C16:0CoA) + Diphosphate | cytosol | - | Aeromonas_bestiarum_S11_bc11__testmultiplegenomes.RAST.CDS.1482 or Aeromonas_bestiarum_S11_bc11__testmultiplegenomes.RAST.CDS.1085 or Aeromonas_bestiarum_S11_bc11__testmultiplegenomes.RAST.CDS.2646 or Aeromonas_bestiarum_S11_bc11__testmultiplegenomes.RAST.CDS.1304 or Aeromonas_bestiarum_S11_bc11__testmultiplegenomes.RAST.CDS.2844 | -
Fatty-Acid- Coenzyme A Ligase (Hexadecenoate) | ATP + CoA + Hexadecenoate (n-C16:1) ⇌ AMP + Hexadecenoyl-CoA (n-C16:1CoA) + Diphosphate | cytosol | - | Aeromonas_bestiarum_S11_bc11__testmultiplegenomes.RAST.CDS.1085 or Aeromonas_bestiarum_S11_bc11__testmultiplegenomes.RAST.CDS.2646 or Aeromonas_bestiarum_S11_bc11__testmultiplegenomes.RAST.CDS.1304 or Aeromonas_bestiarum_S11_bc11__testmultiplegenomes.RAST.CDS.2844 or Aeromonas_bestiarum_S11_bc11__testmultiplegenomes.RAST.CDS.1482 | -
C180 Fatty Acid Activation | ATP + CoA + octadecanoate (n-C18:0) → AMP + Diphosphate + Stearoyl-CoA (n-C18:0CoA) | cytosol | - | Aeromonas_bestiarum_S11_bc11__testmultiplegenomes.RAST.CDS.2844 or Aeromonas_bestiarum_S11_bc11__testmultiplegenomes.RAST.CDS.2646 or Aeromonas_bestiarum_S11_bc11__testmultiplegenomes.RAST.CDS.1304 or Aeromonas_bestiarum_S11_bc11__testmultiplegenomes.RAST.CDS.1085 or Aeromonas_bestiarum_S11_bc11__testmultiplegenomes.RAST.CDS.1482 | -
C181 Fatty Acid Activation | ATP + CoA + octadecenoate (n-C18:1) → AMP + Octadecenoyl-CoA (n-C18:1CoA) + Diphosphate | cytosol | - | Aeromonas_bestiarum_S11_bc11__testmultiplegenomes.RAST.CDS.1482 or Aeromonas_bestiarum_S11_bc11__testmultiplegenomes.RAST.CDS.1085 or Aeromonas_bestiarum_S11_bc11__testmultiplegenomes.RAST.CDS.2844 or Aeromonas_bestiarum_S11_bc11__testmultiplegenomes.RAST.CDS.2646 or Aeromonas_bestiarum_S11_bc11__testmultiplegenomes.RAST.CDS.1304 | -
fatty-acid--CoA ligase (ANTEISO15) | ATP + CoA + Fatty acid (Anteiso-C15:0) ⇌ fa4coa,Anteiso-C15:0 CoA Anteisopentadecanoyl-CoA + AMP + Diphosphate | cytosol | - | Aeromonas_bestiarum_S11_bc11__testmultiplegenomes.RAST.CDS.1085 or Aeromonas_bestiarum_S11_bc11__testmultiplegenomes.RAST.CDS.1304 or Aeromonas_bestiarum_S11_bc11__testmultiplegenomes.RAST.CDS.2646 or Aeromonas_bestiarum_S11_bc11__testmultiplegenomes.RAST.CDS.2844 or Aeromonas_bestiarum_S11_bc11__testmultiplegenomes.RAST.CDS.1482 | -
fatty-acid--CoA ligase (ANTEISO17) | ATP + CoA + Fatty acid (Anteiso-C17:0) ⇌ fa12coa,Anteiso-C17:0 CoA Anteisoheptadecanoyl-CoA + AMP + Diphosphate | cytosol | - | Aeromonas_bestiarum_S11_bc11__testmultiplegenomes.RAST.CDS.1482 or Aeromonas_bestiarum_S11_bc11__testmultiplegenomes.RAST.CDS.1085 or Aeromonas_bestiarum_S11_bc11__testmultiplegenomes.RAST.CDS.2646 or Aeromonas_bestiarum_S11_bc11__testmultiplegenomes.RAST.CDS.1304 or Aeromonas_bestiarum_S11_bc11__testmultiplegenomes.RAST.CDS.2844 | -
fatty-acid--CoA ligase (ISO14) | ATP + CoA + Fatty acid (Iso-C14:0) ⇌ AMP + fa1coa,Iso-C14:0 CoA Isotetradecanoyl-CoA + Diphosphate | cytosol | - | Aeromonas_bestiarum_S11_bc11__testmultiplegenomes.RAST.CDS.2646 or Aeromonas_bestiarum_S11_bc11__testmultiplegenomes.RAST.CDS.2844 or Aeromonas_bestiarum_S11_bc11__testmultiplegenomes.RAST.CDS.1304 or Aeromonas_bestiarum_S11_bc11__testmultiplegenomes.RAST.CDS.1085 or Aeromonas_bestiarum_S11_bc11__testmultiplegenomes.RAST.CDS.1482 | -
fatty-acid--CoA ligase (ISO15) | ATP + CoA + Fatty acid (Iso-C15:0) ⇌ AMP + fa3coa,Iso-C15:0 CoA Isopentadecanoyl-CoA + Diphosphate | cytosol | - | Aeromonas_bestiarum_S11_bc11__testmultiplegenomes.RAST.CDS.1482 or Aeromonas_bestiarum_S11_bc11__testmultiplegenomes.RAST.CDS.1304 or Aeromonas_bestiarum_S11_bc11__testmultiplegenomes.RAST.CDS.2646 or Aeromonas_bestiarum_S11_bc11__testmultiplegenomes.RAST.CDS.2844 or Aeromonas_bestiarum_S11_bc11__testmultiplegenomes.RAST.CDS.1085 | -
fatty-acid--CoA ligase (ISO16) | ATP + CoA + Fatty acid (iso-C16:0) ⇌ AMP + fa6coa,Iso-C16:0 CoA Isohexadecanoyl-CoA + Diphosphate | cytosol | - | Aeromonas_bestiarum_S11_bc11__testmultiplegenomes.RAST.CDS.1304 or Aeromonas_bestiarum_S11_bc11__testmultiplegenomes.RAST.CDS.2646 or Aeromonas_bestiarum_S11_bc11__testmultiplegenomes.RAST.CDS.2844 or Aeromonas_bestiarum_S11_bc11__testmultiplegenomes.RAST.CDS.1085 or Aeromonas_bestiarum_S11_bc11__testmultiplegenomes.RAST.CDS.1482 | -
fatty-acid--CoA ligase (ISO17) | ATP + CoA + Fatty acid (Iso-C17:0) ⇌ AMP + fa11coa, Iso-C17:0 CoA Isoheptadecanoyl-CoA + Diphosphate | cytosol | - | Aeromonas_bestiarum_S11_bc11__testmultiplegenomes.RAST.CDS.2646 or Aeromonas_bestiarum_S11_bc11__testmultiplegenomes.RAST.CDS.1304 or Aeromonas_bestiarum_S11_bc11__testmultiplegenomes.RAST.CDS.2844 or Aeromonas_bestiarum_S11_bc11__testmultiplegenomes.RAST.CDS.1085 or Aeromonas_bestiarum_S11_bc11__testmultiplegenomes.RAST.CDS.1482 | -
3-hydroxyacyl-CoA dehydrogenase (acetoacetyl-CoA) | Acetoacetyl-CoA + H+ + NADH ⇌ (S)-3-hydroxybutanoyl-CoA(4-) + NAD+ | cytosol | 1.1.1.35 | (Aeromonas_bestiarum_S11_bc11__testmultiplegenomes.RAST.CDS.303 or Aeromonas_bestiarum_S11_bc11__testmultiplegenomes.RAST.CDS.2698) or (Aeromonas_bestiarum_S11_bc11__testmultiplegenomes.RAST.CDS.2333 or Aeromonas_bestiarum_S11_bc11__testmultiplegenomes.RAST.CDS.4174 or Aeromonas_bestiarum_S11_bc11__testmultiplegenomes.RAST.CDS.303 or Aeromonas_bestiarum_S11_bc11__testmultiplegenomes.RAST.CDS.2698) | -
3-hydroxyacyl-CoA dehydrogenase (3-oxohexanoyl-CoA) | 3-Oxohexanoyl-CoA + H+ + NADH ⇌ (S)-3-Hydroxyhexanoyl-CoA + NAD+ | cytosol | 1.1.1.211, 1.1.1.35 | Aeromonas_bestiarum_S11_bc11__testmultiplegenomes.RAST.CDS.303 or Aeromonas_bestiarum_S11_bc11__testmultiplegenomes.RAST.CDS.2698 | -
3-hydroxyadipyl-CoA dehydrogenase (NADH) | (3S)-3-Hydroxyadipyl-CoA + NAD+ → H+ + NADH + 3-Oxoadipyl-CoA | cytosol | 1.1.1.157, 1.1.1.35 | Aeromonas_bestiarum_S11_bc11__testmultiplegenomes.RAST.CDS.303 or Aeromonas_bestiarum_S11_bc11__testmultiplegenomes.RAST.CDS.2698 | -
beta-ketoacyl-ACP synthase | Acetyl-ACP + H+ + Malonyl-[acyl-carrier protein] → acyl carrier protein + Acetoacetyl-ACP + CO2 | cytosol | 2.3.1.-, 2.3.1.179, 2.3.1.180 | Aeromonas_bestiarum_S11_bc11__testmultiplegenomes.RAST.CDS.2802 or Aeromonas_bestiarum_S11_bc11__testmultiplegenomes.RAST.CDS.3933 or Aeromonas_bestiarum_S11_bc11__testmultiplegenomes.RAST.CDS.2535 or Aeromonas_bestiarum_S11_bc11__testmultiplegenomes.RAST.CDS.3936 or Aeromonas_bestiarum_S11_bc11__testmultiplegenomes.RAST.CDS.3950 | -
acyl-[acyl-carrier-protein] synthetase  (n-C14:1) | acyl carrier protein + ATP + tetradecenoate (n-C14:1) → AMP + Diphosphate + cis-tetradec-7-enoyl-[acyl-carrier protein] (n-C14:1) | cytosol | 6.2.1.20 | Aeromonas_bestiarum_S11_bc11__testmultiplegenomes.RAST.CDS.2536 or Aeromonas_bestiarum_S11_bc11__testmultiplegenomes.RAST.CDS.3948 or Aeromonas_bestiarum_S11_bc11__testmultiplegenomes.RAST.CDS.3947 | -
acyl-[acyl-carrier-protein] synthetase  (n-C16:1) | acyl carrier protein + ATP + Hexadecenoate (n-C16:1) → AMP + cis-hexadec-9-enoyl-[acyl-carrier protein] (n-C16:1) + Diphosphate | cytosol | - | Aeromonas_bestiarum_S11_bc11__testmultiplegenomes.RAST.CDS.2536 or Aeromonas_bestiarum_S11_bc11__testmultiplegenomes.RAST.CDS.3948 or Aeromonas_bestiarum_S11_bc11__testmultiplegenomes.RAST.CDS.3947 | -
acyl-[acyl-carrier-protein] synthetase  (n-C12:0) | acyl carrier protein + ATP + laurate → AMP + Dodecanoyl-ACP (n-C12:0ACP) + Diphosphate | cytosol | 6.2.1. | Aeromonas_bestiarum_S11_bc11__testmultiplegenomes.RAST.CDS.2536 or Aeromonas_bestiarum_S11_bc11__testmultiplegenomes.RAST.CDS.3948 or Aeromonas_bestiarum_S11_bc11__testmultiplegenomes.RAST.CDS.3947 | -
3-oxoacyl-[acyl-carrier-protein] synthase (n-C14:0) | Dodecanoyl-ACP (n-C12:0ACP) + H+ + Malonyl-[acyl-carrier protein] → 3-Oxotetradecanoyl-[acyl-carrier protein] + acyl carrier protein + CO2 | cytosol | 2.3.1.86 | Aeromonas_bestiarum_S11_bc11__testmultiplegenomes.RAST.CDS.2802 or Aeromonas_bestiarum_S11_bc11__testmultiplegenomes.RAST.CDS.2535 or Aeromonas_bestiarum_S11_bc11__testmultiplegenomes.RAST.CDS.3936 or Aeromonas_bestiarum_S11_bc11__testmultiplegenomes.RAST.CDS.3950 | -
3-oxoacyl-[acyl-carrier-protein] reductase (n-C14:0) | 3-Oxotetradecanoyl-[acyl-carrier protein] + H+ + NADPH ⇌ (R)-3-Hydroxytetradecanoyl-[acyl-carrier protein] + NADP+ | cytosol | 1.1.1.100, 2.3.1.-, 2.3.1.85 | Aeromonas_bestiarum_S11_bc11__testmultiplegenomes.RAST.CDS.2537 | -
3-hydroxyacyl-[acyl-carrier-protein] dehydratase (n-C14:0) | (R)-3-Hydroxytetradecanoyl-[acyl-carrier protein] → H2O + trans-Tetradec-2-enoyl-[acyl-carrier protein] | cytosol | 2.3.1.-, 2.3.1.85, 2.3.1.86 | Aeromonas_bestiarum_S11_bc11__testmultiplegenomes.RAST.CDS.2497 | -
enoyl-[acyl-carrier-protein] reductase (NADH) (n-C14:0) | H+ + NADH + trans-Tetradec-2-enoyl-[acyl-carrier protein] → Myristoyl-ACP (n-C14:0ACP) + NAD+ | cytosol | 2.3.1.- | Aeromonas_bestiarum_S11_bc11__testmultiplegenomes.RAST.CDS.2968 or Aeromonas_bestiarum_S11_bc11__testmultiplegenomes.RAST.CDS.466 | -
3-oxoacyl-[acyl-carrier-protein] synthase (n-C16:0) | H+ + Malonyl-[acyl-carrier protein] + Myristoyl-ACP (n-C14:0ACP) → 3-Oxohexadecanoyl-[acyl-carrier protein] + acyl carrier protein + CO2 | cytosol | 2.3.1.86 | Aeromonas_bestiarum_S11_bc11__testmultiplegenomes.RAST.CDS.2802 or Aeromonas_bestiarum_S11_bc11__testmultiplegenomes.RAST.CDS.3933 or Aeromonas_bestiarum_S11_bc11__testmultiplegenomes.RAST.CDS.2535 or Aeromonas_bestiarum_S11_bc11__testmultiplegenomes.RAST.CDS.3936 or Aeromonas_bestiarum_S11_bc11__testmultiplegenomes.RAST.CDS.3950 | -
3-oxoacyl-[acyl-carrier-protein] reductase (n-C16:0) | 3-Oxohexadecanoyl-[acyl-carrier protein] + H+ + NADPH ⇌ R-3-hydroxypalmitoyl-[acyl-carrier protein] + NADP+ | cytosol | 1.1.1.100, 2.3.1.-, 2.3.1.85 | Aeromonas_bestiarum_S11_bc11__testmultiplegenomes.RAST.CDS.3934 or Aeromonas_bestiarum_S11_bc11__testmultiplegenomes.RAST.CDS.2537 | -
3-hydroxyacyl-[acyl-carrier-protein] dehydratase (n-C16:0) | R-3-hydroxypalmitoyl-[acyl-carrier protein] → H2O + trans-Hexadec-2-enoyl-[acyl-carrier protein] | cytosol | 2.3.1.-, 2.3.1.85, 2.3.1.86 | Aeromonas_bestiarum_S11_bc11__testmultiplegenomes.RAST.CDS.3677 or Aeromonas_bestiarum_S11_bc11__testmultiplegenomes.RAST.CDS.2497 | -
enoyl-[acyl-carrier-protein] reductase (NADH) (n-C16:0) | H+ + NADH + trans-Hexadec-2-enoyl-[acyl-carrier protein] → NAD+ + Palmitoyl-ACP (n-C16:0ACP) | cytosol | 1.3.1.9 | Aeromonas_bestiarum_S11_bc11__testmultiplegenomes.RAST.CDS.2968 or Aeromonas_bestiarum_S11_bc11__testmultiplegenomes.RAST.CDS.466 | -
3-oxoacyl-[acyl-carrier-protein] synthase (n-C18:0) | H+ + Malonyl-[acyl-carrier protein] + Palmitoyl-ACP (n-C16:0ACP) → 3-Oxooctadecanoyl-[acyl-carrier protein] + acyl carrier protein + CO2 | cytosol | 2.3.1.41 | Aeromonas_bestiarum_S11_bc11__testmultiplegenomes.RAST.CDS.2802 or Aeromonas_bestiarum_S11_bc11__testmultiplegenomes.RAST.CDS.2535 or Aeromonas_bestiarum_S11_bc11__testmultiplegenomes.RAST.CDS.3936 or Aeromonas_bestiarum_S11_bc11__testmultiplegenomes.RAST.CDS.3950 | -
3-oxoacyl-[acyl-carrier-protein] reductase (n-C18:0) | 3-Oxooctadecanoyl-[acyl-carrier protein] + H+ + NADPH ⇌ (R)-3-Hydroxyoctadecanoyl-[acyl-carrier protein] + NADP+ | cytosol | 1.1.1.100 | Aeromonas_bestiarum_S11_bc11__testmultiplegenomes.RAST.CDS.2537 | -
3-hydroxyacyl-[acyl-carrier-protein] dehydratase (n-C18:0) | (R)-3-Hydroxyoctadecanoyl-[acyl-carrier protein] → H2O + trans-octadec-2-enoyl-[acyl-carrier protein] | cytosol | 2.3.1.-, 4.2.1.-, 4.2.1.61 | Aeromonas_bestiarum_S11_bc11__testmultiplegenomes.RAST.CDS.3677 | -
acyl-[acyl-carrier-protein] synthetase  (n-C10:0) | acyl carrier protein + ATP + Decanoate (n-C10:0) → AMP + Decanoyl-ACP (n-C10:0ACP) + Diphosphate | cytosol | 6.2.1.20 | Aeromonas_bestiarum_S11_bc11__testmultiplegenomes.RAST.CDS.3947 or Aeromonas_bestiarum_S11_bc11__testmultiplegenomes.RAST.CDS.3948 or Aeromonas_bestiarum_S11_bc11__testmultiplegenomes.RAST.CDS.2536 | -
3-oxoacyl-[acyl-carrier-protein] synthase (n-C12:0) | Decanoyl-ACP (n-C10:0ACP) + H+ + Malonyl-[acyl-carrier protein] → 3-Oxododecanoyl-[acyl-carrier protein] + acyl carrier protein + CO2 | cytosol | 2.3.1.86 | Aeromonas_bestiarum_S11_bc11__testmultiplegenomes.RAST.CDS.2802 or Aeromonas_bestiarum_S11_bc11__testmultiplegenomes.RAST.CDS.2535 or Aeromonas_bestiarum_S11_bc11__testmultiplegenomes.RAST.CDS.3936 or Aeromonas_bestiarum_S11_bc11__testmultiplegenomes.RAST.CDS.3950 | -
3-oxoacyl-[acyl-carrier-protein] reductase (n-C12:0) | 3-Oxododecanoyl-[acyl-carrier protein] + H+ + NADPH ⇌ (R)-3-Hydroxydodecanoyl-[acyl-carrier protein] + NADP+ | cytosol | 1.1.1.100, 2.3.1.-, 2.3.1.85 | Aeromonas_bestiarum_S11_bc11__testmultiplegenomes.RAST.CDS.2537 | -
3-hydroxyacyl-[acyl-carrier-protein] dehydratase (n-C12:0) | (R)-3-Hydroxydodecanoyl-[acyl-carrier protein] → H2O + trans-Dodec-2-enoyl-[acyl-carrier protein] | cytosol | 2.3.1.-, 2.3.1.85, 2.3.1.86 | Aeromonas_bestiarum_S11_bc11__testmultiplegenomes.RAST.CDS.3677 or Aeromonas_bestiarum_S11_bc11__testmultiplegenomes.RAST.CDS.2497 | -
enoyl-[acyl-carrier-protein] reductase (NADH) (n-C12:0) | H+ + NADH + trans-Dodec-2-enoyl-[acyl-carrier protein] → Dodecanoyl-ACP (n-C12:0ACP) + NAD+ | cytosol | 2.3.1.- | Aeromonas_bestiarum_S11_bc11__testmultiplegenomes.RAST.CDS.466 or Aeromonas_bestiarum_S11_bc11__testmultiplegenomes.RAST.CDS.2968 | -
3-oxoacyl-[acyl-carrier-protein] reductase (n-C4:0) | Acetoacetyl-ACP + H+ + NADPH ⇌ (3R)-3-Hydroxyacyl-[acyl-carrier protein] + NADP+ | cytosol | 1.1.1.100 | Aeromonas_bestiarum_S11_bc11__testmultiplegenomes.RAST.CDS.3934 or Aeromonas_bestiarum_S11_bc11__testmultiplegenomes.RAST.CDS.2537 | -
3-hydroxyacyl-[acyl-carrier-protein] dehydratase (n-C4:0) | (3R)-3-Hydroxyacyl-[acyl-carrier protein] → But-2-enoyl-[acyl-carrier protein] + H2O | cytosol | 4.2.1.58 | Aeromonas_bestiarum_S11_bc11__testmultiplegenomes.RAST.CDS.2497 | -
enoyl-[acyl-carrier-protein] reductase (NADH) (n-C4:0) | But-2-enoyl-[acyl-carrier protein] + H+ + NADH → Butyryl-ACP (n-C4:0ACP) + NAD+ | cytosol | 2.3.1.- | Aeromonas_bestiarum_S11_bc11__testmultiplegenomes.RAST.CDS.466 or Aeromonas_bestiarum_S11_bc11__testmultiplegenomes.RAST.CDS.2968 | -
3-oxoacyl-[acyl-carrier-protein] synthase (n-C6:0) | Butyryl-ACP (n-C4:0ACP) + H+ + Malonyl-[acyl-carrier protein] → 3-Oxohexanoyl-[acyl-carrier protein] + acyl carrier protein + CO2 | cytosol | 2.3.1.86 | Aeromonas_bestiarum_S11_bc11__testmultiplegenomes.RAST.CDS.2802 or Aeromonas_bestiarum_S11_bc11__testmultiplegenomes.RAST.CDS.3933 or Aeromonas_bestiarum_S11_bc11__testmultiplegenomes.RAST.CDS.2535 or Aeromonas_bestiarum_S11_bc11__testmultiplegenomes.RAST.CDS.3936 or Aeromonas_bestiarum_S11_bc11__testmultiplegenomes.RAST.CDS.3950 | -
3-oxoacyl-[acyl-carrier-protein] reductase (n-C6:0) | 3-Oxohexanoyl-[acyl-carrier protein] + H+ + NADPH ⇌ (R)-3-Hydroxyhexanoyl-[acyl-carrier protein] + NADP+ | cytosol | 1.1.1.100, 2.3.1.-, 2.3.1.85 | Aeromonas_bestiarum_S11_bc11__testmultiplegenomes.RAST.CDS.3934 or Aeromonas_bestiarum_S11_bc11__testmultiplegenomes.RAST.CDS.2537 | -
3-hydroxyacyl-[acyl-carrier-protein] dehydratase (n-C6:0) | (R)-3-Hydroxyhexanoyl-[acyl-carrier protein] → H2O + trans-Hex-2-enoyl-[acyl-carrier protein] | cytosol | 2.3.1.-, 2.3.1.85, 2.3.1.86 | Aeromonas_bestiarum_S11_bc11__testmultiplegenomes.RAST.CDS.3677 or Aeromonas_bestiarum_S11_bc11__testmultiplegenomes.RAST.CDS.2497 | -
enoyl-[acyl-carrier-protein] reductase (NADH) (n-C6:0) | H+ + NADH + trans-Hex-2-enoyl-[acyl-carrier protein] → Hexanoyl-ACP (n-C6:0ACP) + NAD+ | cytosol | 2.3.1.- | Aeromonas_bestiarum_S11_bc11__testmultiplegenomes.RAST.CDS.2968 or Aeromonas_bestiarum_S11_bc11__testmultiplegenomes.RAST.CDS.466 | -
3-oxoacyl-[acyl-carrier-protein] synthase (n-C8:0) | H+ + Hexanoyl-ACP (n-C6:0ACP) + Malonyl-[acyl-carrier protein] → 3-Oxooctanoyl-[acyl-carrier protein] + acyl carrier protein + CO2 | cytosol | 2.3.1.86 | Aeromonas_bestiarum_S11_bc11__testmultiplegenomes.RAST.CDS.2802 or Aeromonas_bestiarum_S11_bc11__testmultiplegenomes.RAST.CDS.3933 or Aeromonas_bestiarum_S11_bc11__testmultiplegenomes.RAST.CDS.2535 or Aeromonas_bestiarum_S11_bc11__testmultiplegenomes.RAST.CDS.3936 or Aeromonas_bestiarum_S11_bc11__testmultiplegenomes.RAST.CDS.3950 | -
3-oxoacyl-[acyl-carrier-protein] reductase (n-C8:0) | 3-Oxooctanoyl-[acyl-carrier protein] + H+ + NADPH ⇌ (R)-3-Hydroxyoctanoyl-[acyl-carrier protein] + NADP+ | cytosol | 1.1.1.100, 2.3.1.-, 2.3.1.85 | Aeromonas_bestiarum_S11_bc11__testmultiplegenomes.RAST.CDS.3934 or Aeromonas_bestiarum_S11_bc11__testmultiplegenomes.RAST.CDS.2537 | -
3-hydroxyacyl-[acyl-carrier-protein] dehydratase (n-C8:0) | (R)-3-Hydroxyoctanoyl-[acyl-carrier protein] → H2O + trans-Oct-2-enoyl-[acyl-carrier protein] | cytosol | 2.3.1.-, 2.3.1.85, 2.3.1.86 | Aeromonas_bestiarum_S11_bc11__testmultiplegenomes.RAST.CDS.3677 or Aeromonas_bestiarum_S11_bc11__testmultiplegenomes.RAST.CDS.2497 | -
enoyl-[acyl-carrier-protein] reductase (NADH) (n-C8:0) | H+ + NADH + trans-Oct-2-enoyl-[acyl-carrier protein] → NAD+ + Octanoyl-ACP (n-C8:0ACP) | cytosol | 2.3.1.- | Aeromonas_bestiarum_S11_bc11__testmultiplegenomes.RAST.CDS.2968 or Aeromonas_bestiarum_S11_bc11__testmultiplegenomes.RAST.CDS.466 | -
3-oxoacyl-[acyl-carrier-protein] synthase (n-C10:0) | H+ + Malonyl-[acyl-carrier protein] + Octanoyl-ACP (n-C8:0ACP) → 3-Oxodecanoyl-[acyl-carrier protein] + acyl carrier protein + CO2 | cytosol | 2.3.1.86 | Aeromonas_bestiarum_S11_bc11__testmultiplegenomes.RAST.CDS.2802 or Aeromonas_bestiarum_S11_bc11__testmultiplegenomes.RAST.CDS.2535 or Aeromonas_bestiarum_S11_bc11__testmultiplegenomes.RAST.CDS.3936 or Aeromonas_bestiarum_S11_bc11__testmultiplegenomes.RAST.CDS.3950 | -
3-oxoacyl-[acyl-carrier-protein] reductase (n-C10:0) | 3-Oxodecanoyl-[acyl-carrier protein] + H+ + NADPH ⇌ (R)-3-Hydroxydecanoyl-[acyl-carrier protein] + NADP+ | cytosol | 1.1.1.100, 2.3.1.-, 2.3.1.85 | Aeromonas_bestiarum_S11_bc11__testmultiplegenomes.RAST.CDS.3934 or Aeromonas_bestiarum_S11_bc11__testmultiplegenomes.RAST.CDS.2537 | -
3-hydroxyacyl-[acyl-carrier-protein] dehydratase (n-C10:0) | (R)-3-Hydroxydecanoyl-[acyl-carrier protein] → H2O + trans-Dec-2-enoyl-[acyl-carrier protein] | cytosol | 2.3.1.-, 2.3.1.85, 2.3.1.86 | Aeromonas_bestiarum_S11_bc11__testmultiplegenomes.RAST.CDS.2497 | -
enoyl-[acyl-carrier-protein] reductase (NADH) (n-C10:0) | H+ + NADH + trans-Dec-2-enoyl-[acyl-carrier protein] → Decanoyl-ACP (n-C10:0ACP) + NAD+ | cytosol | 2.3.1.- | Aeromonas_bestiarum_S11_bc11__testmultiplegenomes.RAST.CDS.466 or Aeromonas_bestiarum_S11_bc11__testmultiplegenomes.RAST.CDS.2968 | -

Subsystem: Fatty acid synthesis